Vesicle trafficking > Golgi-ER retrograde trafficking > protein cargo receptor activities
Oryza sativa ssp. indica, MapMan bin assignment (PLAZA 5.0)

Identifier: 22.2.2
Parent bin: Vesicle trafficking > Golgi-ER retrograde trafficking
Child terms with annotated genes: Vesicle trafficking > Golgi-ER retrograde trafficking > protein cargo receptor activities > cargo receptor (ERV-A) (4); Vesicle trafficking > Golgi-ER retrograde trafficking > protein cargo receptor activities > cargo receptor (ERV-B) (1); Vesicle trafficking > Golgi-ER retrograde trafficking > protein cargo receptor activities > cargo receptor (PDI-C) (1); Vesicle trafficking > Golgi-ER retrograde trafficking > protein cargo receptor activities > K/HDEL-signature cargo receptor (ERD2) (3); Vesicle trafficking > Golgi-ER retrograde trafficking > protein cargo receptor activities > membrane protein cargo receptor (RER1) (3)

Vesicle trafficking > Golgi-ER retrograde trafficking > protein cargo receptor activities > cargo receptor (ERV-A) (4):
- OsR498G0305842400.01
- OsR498G0307166900.01
- OsR498G0408686200.01
- OsR498G0511083300.01

Vesicle trafficking > Golgi-ER retrograde trafficking > protein cargo receptor activities > cargo receptor (ERV-B) (1):
- OsR498G0307166900.01

Vesicle trafficking > Golgi-ER retrograde trafficking > protein cargo receptor activities > cargo receptor (PDI-C) (1):
OsR498G0714463500.01

Vesicle trafficking > Golgi-ER retrograde trafficking > protein cargo receptor activities > K/HDEL-signature cargo receptor (ERD2) (3):
OsR498G0408377200.01, OsR498G0511225600.01, OsR498G1120125900.01

Vesicle trafficking > Golgi-ER retrograde trafficking > protein cargo receptor activities > membrane protein cargo receptor (RER1) (3):
- OsR498G0613282300.01
- OsR498G0815736000.01
- OsR498G0100022900.01
